Organism: Blastococcus xanthinilyticus. Proteins placed by automatic annotation (unreviewed entries).

Member: glycerol-3-phosphate dehydrogenase [NAD(P)(+)] (EC 1.1.1.94); glycerol-3-phosphate dehydrogenase (NAD(+)) (EC 1.1.1.8). Genes: gpsA (BD833_111134, A0A5S5CQA3)
  sn-glycerol 3-phosphate + NAD(+) = dihydroxyacetone phosphate + NADH + H(+) [RHEA:11092]
  sn-glycerol 3-phosphate + NADP(+) = dihydroxyacetone phosphate + NADPH + H(+) [RHEA:11096]

Pathway: glycerophospholipid metabolism (membrane lipid metabolism) in Blastococcus xanthinilyticus.
